Protoporphyrin-IX biosynthesis in Rodentolepis nana

Class: Porphyrin-containing compound metabolism. Proteins placed by automatic annotation (unreviewed entries).

Sub-pathway: 5-aminolevulinate from glycine
Step 1 of 1: 5-aminolevulinate synthase (EC 2.3.1.37). Genes: HNAJ_LOCUS10442 (A0A3P7T1P7)
  succinyl-CoA + glycine + H(+) = 5-aminolevulinate + CO2 + CoA [RHEA:12921]

Sub-pathway: coproporphyrinogen-III from 5-aminolevulinate
Step 1 of 4: porphobilinogen synthase (EC 4.2.1.24). Genes: HNAJ_LOCUS10381 (A0A0R3TRZ1)
  2 5-aminolevulinate = porphobilinogen + 2 H2O + H(+) [RHEA:24064]
Step 4 of 4: uroporphyrinogen decarboxylase (EC 4.1.1.37). Genes: HNAJ_LOCUS3995 (A0A0R3TAA8)
  uroporphyrinogen III + 4 H(+) = coproporphyrinogen III + 4 CO2 [RHEA:19865]
  uroporphyrinogen I + 4 H(+) = coproporphyrinogen I + 4 CO2 [RHEA:31239]

Sub-pathway: protoporphyrin-IX from protoporphyrinogen-IX
Step 1 of 1: protoporphyrinogen oxidase (EC 1.3.3.4). Genes: HNAJ_LOCUS3256 (A0A0R3T869)
  protoporphyrinogen IX + 3 O2 = protoporphyrin IX + 3 H2O2 [RHEA:25576]

Not placed at a step:
Other members. Genes: HNAJ_LOCUS485 (A0A0R3T0W3), HNAJ_LOCUS626 (A0A0R3T188), HNAJ_LOCUS5529 (A0A0R3TEP3), HNAJ_LOCUS13103 (A0A0R3TZ30)
